Histidine metabolism in Methanocaldococcus fervens AG86
Subsystem of KBase model GCF_000023985.1, a genome-scale metabolic model of Methanocaldococcus fervens AG86. It holds 10 reactions and 10 genes.
The model file names no subsystems; reactions are grouped by the subsystem or pathway that their identifiers have in BiGG, VMH, KEGG or MetaCyc, so a group may be only a fragment of its pathway.

reaction | equation | compartment | EC | gene rule | PMID
5-Amino-2-oxopentanoate:2-oxoglutarate aminotransferase | 2-Oxoglutarate + L-histidinol-phosphate <=> L-Glutamate + imidazole acetol-phosphate | cytosol | 2.6.1.9 | hisC [MEFER_RS04250] and MEFER_RS07395 | -
1-(5-phospho-D-ribosyl)-ATP:diphosphate phospho-alpha-D-ribosyl-transferase | ATP + PRPP => PPi + H+ + Phosphoribosyl-ATP | cytosol | 2.4.2.17 | hisG [MEFER_RS05630] | -
Phosphoribosyl-ATP pyrophosphohydrolase | H2O + Phosphoribosyl-ATP => PPi + 2 H+ + Phosphoribosyl-AMP | cytosol | 3.6.1.31 | hisE [MEFER_RS02805] and hisI [MEFER_RS07055] | -
1-(5-phospho-D-ribosyl)-AMP 1,6-hydrolase | H2O + Phosphoribosyl-AMP <=> phosphoribosylformiminoaicar-phosphate | cytosol | 3.5.4.19 | hisI [MEFER_RS07055] and hisE [MEFER_RS02805] | -
N-(5'-Phospho-D-ribosylformimino)-5-amino-1- (5''-phospho-D-ribosyl)-4-imidazolecarboxamide ketol-isomerase | H+ + phosphoribosylformiminoaicar-phosphate <=> phosphoribulosylformimino-AICAR-phosphate | cytosol | 5.3.1.16 | hisA [MEFER_RS07745] | -
Imidazole-glycerol-3-phosphate synthase | L-Glutamine + phosphoribulosylformimino-AICAR-phosphate => L-Glutamate + 2 H+ + D-erythro-imidazol-glycerol-phosphate + AICAR | cytosol | 2.4.2.-, 4.1.3.-, 4.3.2.10 | hisF [MEFER_RS06645] and hisH [MEFER_RS03560] | -
D-erythro-1-(Imidazol-4-yl)glycerol 3-phosphate hydro-lyase | D-erythro-imidazol-glycerol-phosphate => H2O + imidazole acetol-phosphate | cytosol | 4.2.1.19 | hisB [MEFER_RS05570] | -
L-Histidinol-phosphate phosphohydrolase | H2O + L-histidinol-phosphate => Phosphate + L-Histidinol | cytosol | 3.1.3.15 | - | -
L-Histidinol:NAD+ oxidoreductase | NAD + L-Histidinol <=> NADH + H+ + L-Histidinal | cytosol | 1.1.1.23 | hisD [MEFER_RS05830] | -
L-Histidinal:NAD+ oxidoreductase | H2O + NAD + L-Histidinal => NADH + 2 H+ + L-Histidine | cytosol | 1.1.1.23 | hisD [MEFER_RS05830] | -

Genes: hisC, MEFER_RS07395, hisG, hisD, hisI, hisE, hisA, hisF, hisH, hisB